beta-Lactam resistance - Brooklawnia propionicigenes
KEGG pathway broo01501
Organism: Brooklawnia propionicigenes (Prokaryotes > Bacteria > Actinomycetota > Brooklawnia)
Derived from the reference map by orthology, which does not show that the pathway is active here.
Class: Human Diseases > Drug resistance: antimicrobial

[Interactions and regulation (reference wiring, genes placed by orthology)]
beta-Lactam antibiotics inhibits ftsI.

[Genes]
brsh051_08260: glycoside hydrolase family 3 N-terminal domain-containing protein [K01207; EC 3.2.1.52]
brsh051_15880: glycoside hydrolase family 3 N-terminal domain-containing protein [K01207; EC 3.2.1.52]
ftsI (brsh051_05170): cell division protein FtsI [K03587; EC 3.4.16.4]
